Carbon fixation pathways in prokaryotes - Neisseria bacilliformis
KEGG pathway nbc00720
Organism: Neisseria bacilliformis (Prokaryotes > Bacteria > Betaproteobacteria > Neisseria)
Projected from a reference pathway through KEGG orthologs, so not all of it need apply to this organism.
Class: Metabolism > Energy metabolism

Carbon fixation is an important pathway for autotrophs living in various environments. Plants and cyanobacteria fix CO2 as organic compounds using solar energy mainly by the reductive pentose phosphate cycle (also called Calvin cycle, Calvin-Benson cycle, or Calvin-Benson-Bassham cycle). There are, at least, five additional carbon fixation pathways known to exist in autotrophic bacteria and archaea, which differ in reducing compounds, energy source, and oxygen sensitivity of enzymes. (i) The reductive citric acid cycle (Arnon-Buchanan cycle) is found in microaerophiles and anaerobes, such as green sulfur bacteria. In one complete turn of this cycle, four molecules of CO2 are fixed by the enzymes that are sensitive to oxygen, resulting in the production of one molecule of oxaloacetate, which is itself an intermediate of the cycle. (ii) The reductive acetyl-CoA pathway (Wood-Ljungdahl pathway) is found in strictly anaerobic bacteria and archaea (Proteobacteria, Planctomycetes, Spirochaetes, and Euryarchaeota), some of which are methane-forming. A bifunctional enzyme, carbon monoxide dehydrogenase/acetyl-CoA synthase, catalyzes the reactions from CO2 to CO and from CO2 to a methyl group, and then to generate acetyl-CoA. (iii) The 3-hydroxypropionate bicycle is found in some green non-sulphur bacteria of the family Chloroflexaceae. In one complete turn of this bicycle, three molecules of bicarbonate are converted into one molecule of pyruvate. In addition, this bicycle provides the secondary benefit of useful intermediates for biosynthesis: acetyl-CoA, glyoxylate, and succinyl-CoA. (iv) The hydroxypropionate-hydroxybutyrate cycle is found in aerobic Crenarchaeota, Acidianus, Metallosphaera, and Sulfolobales. Some of the intermediates and the carboxylation reactions are the same as in the 3-hydroxypropionate bicycle. One complete turn of this cycle generates two molecules of acetyl-CoA, one of which is reutilized in the the cycle and the other is removed for cell material biosynthesis. (v) The dicarboxylate-hydroxybutyrate cycle was named after its intermediates: succinate (a kind of dicarboxylate) and hydroxybutyrate. This cycle has been found only in Ignicoccus hospitals, a strictly anaerobic hyperthermophilic archaea. Recent genome study suggests that this cycle may exist in Desulfurococcales (to which Ignicoccus belongs) and Thermoproteales (a taxon close to the origin of archaea). The first half of the cycle, from acetyl-CoA to succinate-CoA, corresponds to the reductive citric acid cycle and the latter half of the cycle, from succinate-CoA to two molecules of acetyl-CoA, corresponds to the hydroxypropionate-hydroxybutyrate cycle.

## Phosphate acetyltransferase-acetate kinase pathway, acetyl-CoA => acetate (module M00579, complete in this genome)
1) Acetyl-CoA <=> Acetyl phosphate. Acetyl-CoA + Orthophosphate <=> CoA + Acetyl phosphate (R00230, EC 2.3.1.8). Catalysed by phosphate acetyltransferase: pta (H3L91_09960).
2) Acetyl phosphate <=> Acetate. ATP + Acetate <=> ADP + Acetyl phosphate (R00315, EC 2.7.2.1). Catalysed by acetate kinase: H3L91_11820.

## Further reactions
Acetyl-CoA => Malonyl-CoA. ATP + Acetyl-CoA + HCO3- <=> ADP + Orthophosphate + Malonyl-CoA (R00742, EC 6.4.1.2). Catalysed by acetyl-CoA carboxylase, biotin carboxylase subunit: accC (H3L91_04055); acetyl-CoA carboxylase carboxyl transferase subunit alpha: H3L91_07410; acetyl-CoA carboxylase carboxyl transferase subunit beta: H3L91_07790; acetyl-CoA carboxylase biotin carboxyl carrier protein: H3L91_04045.
Succinate <=> Fumarate. Quinone + Succinate <=> Hydroquinone + Fumarate (R02164, EC 1.3.5.1). Catalysed by succinate dehydrogenase flavoprotein subunit: sdhA (H3L91_08575); succinate dehydrogenase iron-sulfur subunit: H3L91_08570; succinate dehydrogenase cytochrome b subunit: sdhC (H3L91_08585); succinate dehydrogenase membrane anchor subunit: sdhD (H3L91_08580).
Fumarate <=> (S)-Malate. (S)-Malate <=> Fumarate + H2O (R01082, EC 4.2.1.2). Catalysed by fumarate hydratase, class II: fumC (H3L91_02670).
Pyruvate => Phosphoenolpyruvate. ATP + Pyruvate + H2O <=> AMP + Phosphoenolpyruvate + Orthophosphate (R00199, EC 2.7.9.2). Catalysed by pyruvate, water dikinase: ppsA (H3L91_07325).
Oxaloacetate => (S)-Malate. (S)-Malate + NAD+ <=> Oxaloacetate + NADH + H+ (R00342, EC 1.1.1.37). Catalysed by malate dehydrogenase: H3L91_07125.
2-Oxoglutarate => Isocitrate. Isocitrate + NADP+ <=> 2-Oxoglutarate + CO2 + NADPH + H+ (R00267, EC 1.1.1.42). Catalysed by isocitrate dehydrogenase: icd (H3L91_06010).
Isocitrate => cis-Aconitate. Isocitrate <=> cis-Aconitate + H2O (R01900, EC 4.2.1.3). Catalysed by aconitate hydratase 2 / 2-methylisocitrate dehydratase: acnB (H3L91_05435).
cis-Aconitate => Citrate. Citrate <=> cis-Aconitate + H2O (R01325, EC 4.2.1.3). Catalysed by aconitate hydratase 2 / 2-methylisocitrate dehydratase: acnB.
Formate + Tetrahydrofolate => 10-Formyltetrahydrofolate. Tetrahydrofolate + Formate + ATP <=> ADP + Orthophosphate + 10-Formyltetrahydrofolate (R00943, EC 6.3.4.3). Catalysed by formate--tetrahydrofolate ligase: H3L91_01085.
10-Formyltetrahydrofolate => 5,10-Methenyltetrahydrofolate. 5,10-Methenyltetrahydrofolate + H2O <=> 10-Formyltetrahydrofolate + H+ (R01655, EC 3.5.4.9). Catalysed by methylenetetrahydrofolate dehydrogenase (NADP+) / methenyltetrahydrofolate cyclohydrolase: folD (H3L91_11695).
5,10-Methenyltetrahydrofolate => 5,10-Methylenetetrahydrofolate. 5,10-Methylenetetrahydrofolate + NADP+ <=> 5,10-Methenyltetrahydrofolate + NADPH (R01220, EC 1.5.1.5). Catalysed by methylenetetrahydrofolate dehydrogenase (NADP+) / methenyltetrahydrofolate cyclohydrolase: folD.
5,10-Methylenetetrahydrofolate => 5-Methyltetrahydrofolate. 5-Methyltetrahydrofolate + NAD+ <=> 5,10-Methylenetetrahydrofolate + NADH + H+ (R07168, EC 1.5.1.54). Catalysed by methylenetetrahydrofolate reductase (NADH): metF (H3L91_09500).

## Modules complete in this genome
Phosphate acetyltransferase-acetate kinase pathway, acetyl-CoA => acetate (M00579)
